RNA processing > pre-mRNA splicing > U12-type-intron-specific minor spliceosome > U11 small nuclear ribonucleoprotein particle (snRNP) > protein factor (U11-59K)
Fragaria vesca, MapMan bin assignment (PLAZA 5.0)

Identifier: 16.2.4.1.3
Parent bin: RNA processing > pre-mRNA splicing > U12-type-intron-specific minor spliceosome > U11 small nuclear ribonucleoprotein particle (snRNP)

Genes assigned to this bin (2):
- FvH4_2g33570
- FvH4_7g15540
